Organism: Magnolia biondii
Source: MapMan bin assignment (PLAZA 5.0)

Actin filament protein (7):
MBI06_g15027_MAGBIO, MBI08_g23099_MAGBIO, MBI09_g03511_MAGBIO, MBI09_g03514_MAGBIO, MBI09_g34767_MAGBIO, MBI17_g20180_MAGBIO, MBI19_g05290_MAGBIO

Actin polymerisation (48):
MBI19_g06143_MAGBIO, MBI04_g07008_MAGBIO, MBI17_g38310_MAGBIO, MBI06_g22320_MAGBIO, MBI18_g44147_MAGBIO, MBI07_g18712_MAGBIO, MBI18_g08112_MAGBIO, MBI06_g08528_MAGBIO, MBI07_g33355_MAGBIO, MBI14_g24310_MAGBIO, MBI06_g38101_MAGBIO, MBI09_g19701_MAGBIO, MBI15_g29235_MAGBIO, MBI17_g19094_MAGBIO, MBI07_g35532_MAGBIO, MBI18_g15851_MAGBIO, MBI14_g19447_MAGBIO, MBI17_g05577_MAGBIO, MBI16_g44476_MAGBIO, MBI13_g30232_MAGBIO, MBI05_g28545_MAGBIO, MBI18_g08111_MAGBIO, MBI07_g13953_MAGBIO, MBI07_g03186_MAGBIO, MBI07_g36450_MAGBIO,
MBI16_g36494_MAGBIO, MBI04_g11528_MAGBIO, MBI10_g10332_MAGBIO, MBI01_g30753_MAGBIO, MBI14_g28263_MAGBIO, MBI12_g23288_MAGBIO, MBI08_g34222_MAGBIO, MBI04_g34109_MAGBIO, MBI18_g24146_MAGBIO, MBI19_g26476_MAGBIO, MBI06_g17900_MAGBIO, MBI14_g10734_MAGBIO, MBI10_g37180_MAGBIO, MBI06_g36470_MAGBIO, MBI04_g07009_MAGBIO, MBI04_g07007_MAGBIO, MBI06_g22319_MAGBIO, MBI05_g39372_MAGBIO, MBI05_g20727_MAGBIO, MBI01_g15704_MAGBIO, MBI06_g22318_MAGBIO, MBI16_g31716_MAGBIO, MBI18_g19086_MAGBIO

Actin (4):
MBI16_g38644_MAGBIO, MBI19_g07191_MAGBIO, MBI13_g07375_MAGBIO, MBI19_g18421_MAGBIO

Myosin motor protein activities (21):
MBI03_g41224_MAGBIO, MBI19_g02464_MAGBIO, MBI04_g10913_MAGBIO, MBI05_g16550_MAGBIO, MBI17_g12497_MAGBIO, MBI15_g25761_MAGBIO, MBI11_g43388_MAGBIO, MBI03_g17684_MAGBIO, MBI02_g35901_MAGBIO, MBI04_g38147_MAGBIO, MBI14_g24236_MAGBIO, MBI15_g31030_MAGBIO, MBI16_g13189_MAGBIO, MBI12_g08775_MAGBIO, MBI11_g40185_MAGBIO, MBI05_g23625_MAGBIO, MBI19_g46595_MAGBIO, MBI19_g10231_MAGBIO, MBI05_g23635_MAGBIO, MBI07_g22386_MAGBIO, MBI11_g10263_MAGBIO

Actin-membrane compartment interaction (4):
MBI15_g46693_MAGBIO, MBI16_g12469_MAGBIO, MBI16_g27576_MAGBIO, MBI19_g04671_MAGBIO

MapMan bin: Cytoskeleton organisation > microfilament network
Identifier: 20.2
Parent bin: Cytoskeleton organisation
Child terms with annotated genes: Cytoskeleton organisation > microfilament network > actin filament protein (7); Cytoskeleton organisation > microfilament network > actin polymerisation (48); Cytoskeleton organisation > microfilament network > actin organisation (4); Cytoskeleton organisation > microfilament network > myosin microfilament-based motor protein activities (21); Cytoskeleton organisation > microfilament network > actin-membrane compartment interaction (4)
